Organism: Pararobbsia alpina. Proteins placed by automatic annotation (unreviewed entries).

Sub-pathway: iminoaspartate from L-aspartate (oxidase route)
Step 1 of 1: L-aspartate oxidase (EC 1.4.3.16). Genes: nadB (LMG28138_00165, A0A6S7AXS3)
  L-aspartate + O2 = iminosuccinate + H2O2 [RHEA:25876]

Sub-pathway: nicotinate D-ribonucleotide from nicotinate
Step 1 of 1: nicotinate phosphoribosyltransferase (EC 6.3.4.21). Genes: pncB2 (LMG28138_02322, A0A6S7B3X9)
  5-phospho-alpha-D-ribose 1-diphosphate + nicotinate + ATP + H2O = nicotinate beta-D-ribonucleotide + ADP + phosphate + diphosphate [RHEA:36163]

Sub-pathway: quinolinate from iminoaspartate
Step 1 of 1: quinolinate synthase (EC 2.5.1.72). Genes: nadA (LMG28138_00167, A0A6S7ASK0)
  iminosuccinate + dihydroxyacetone phosphate = quinolinate + phosphate + 2 H2O + H(+) [RHEA:25888]

Sub-pathway: nicotinate D-ribonucleotide from quinolinate
Step 1 of 1: nicotinate-nucleotide diphosphorylase (carboxylating) (EC 2.4.2.19). Genes: nadC (LMG28138_00166, A0A6S7ASN6)
  nicotinate beta-D-ribonucleotide + CO2 + diphosphate = quinolinate + 5-phospho-alpha-D-ribose 1-diphosphate + 2 H(+) [RHEA:12733]

Sub-pathway: deamido-NAD(+) from nicotinate D-ribonucleotide
Step 1 of 1: nicotinate-nucleotide adenylyltransferase (EC 2.7.7.18). Genes: nadD (LMG28138_02303, A0A6S7B607)
  nicotinate beta-D-ribonucleotide + ATP + H(+) = deamido-NAD(+) + diphosphate [RHEA:22860]

Sub-pathway: NAD(+) from deamido-NAD(+) (L-Gln route)
Step 1 of 1: NAD(+) synthase (glutamine-hydrolyzing) (EC 6.3.5.1). Genes: nadE (LMG28138_00073, A0A6S7AUI8)
  deamido-NAD(+) + L-glutamine + ATP + H2O = L-glutamate + AMP + diphosphate + NAD(+) + H(+) [RHEA:24384]

Pathway: NAD(+) biosynthesis (cofactor biosynthesis) in Pararobbsia alpina.
